# Amino sugar and nucleotide sugar metabolism - Mycoplasma miroungigenitalium
KEGG pathway mmir00520
Organism: Mycoplasma miroungigenitalium (Prokaryotes > Bacteria > Mycoplasmatota > Mycoplasma)
Derived from the reference map by orthology, which does not show that the pathway is active here.
Class: Metabolism > Glycan biosynthesis and metabolism

## UDP-Glc biosynthesis, Glc => UDP-Glc (module M00549, partly present)
1. alpha-D-Glucose => alpha-D-Glucose 6-phosphate. Reaction R01786 or R02189. No gene is listed for this step.
2. alpha-D-Glucose 6-phosphate <=> D-Glucose 1-phosphate. D-Glucose 1-phosphate <=> alpha-D-Glucose 6-phosphate (R00959, EC 5.4.2.2). Catalysed by phosphoglucomutase: HLA87_02905.
3. D-Glucose 1-phosphate <=> UDP-glucose. UTP + D-Glucose 1-phosphate <=> Diphosphate + UDP-glucose (R00289, EC 2.7.7.9). Catalysed by UTP--glucose-1-phosphate uridylyltransferase: HLA87_01265.

## Further reactions
alpha-D-Glucose 6-phosphate <=> beta-D-Fructose 6-phosphate (R02740, EC 5.3.1.9). Catalysed by glucose-6-phosphate isomerase: HLA87_00530, HLA87_00535.
alpha-D-Glucose 6-phosphate <=> D-Fructose 6-phosphate (R13199, EC 5.3.1.9). Catalysed by glucose-6-phosphate isomerase: HLA87_00530, HLA87_00535.
